Organism: Caenorhabditis briggsae. Proteins placed by automatic annotation (unreviewed entries).

Sub-pathway: CTP from UDP
Step 2 of 2: CTP synthase (glutamine hydrolyzing) (EC 6.3.4.2). Genes: ctps-1 (CBG23896, A8WJJ1)
  UTP + L-glutamine + ATP + H2O = CTP + L-glutamate + ADP + phosphate + 2 H(+) [RHEA:26426]

Pathway: CTP biosynthesis via de novo pathway (pyrimidine metabolism) in Caenorhabditis briggsae.
